MapMan bin: Nucleotide metabolism > purines > catabolism > NSH1-NSH2 nucleoside hydrolase heterodimer > component NSH1
Species: Marchantia polymorpha
Database: MapMan bin assignment (MapMan store resource 538)
Identifier: 6.1.5.3.1
Parent bin: Nucleotide metabolism > purines > catabolism > NSH1-NSH2 nucleoside hydrolase heterodimer

Genes assigned to this bin (1):
- mapoly0063s0082
